A KEGG organism pathway
Organism: Frateuria soli (Prokaryotes > Bacteria > other Gammaproteobacteria > Frateuria)
The steps and any description are KEGG's general ones. This genome's genes are matched to them by orthology.

Reaction sequence 1
1. D-Ribulose 5-phosphate <=> D-Arabinose 5-phosphate. D-Arabinose 5-phosphate <=> D-Ribulose 5-phosphate (R01530, EC 5.3.1.13). Catalysed by arabinose-5-phosphate isomerase: LQ771_01770.
2. D-Arabinose 5-phosphate => 3-Deoxy-D-manno-octulosonate 8-phosphate. 3-Deoxy-D-manno-octulosonate 8-phosphate + Orthophosphate <=> Phosphoenolpyruvate + D-Arabinose 5-phosphate + H2O (R03254, EC 2.5.1.55). Catalysed by 2-dehydro-3-deoxyphosphooctonate aldolase (KDO 8-P synthase): kdsA (LQ771_06140).
3. 3-Deoxy-D-manno-octulosonate 8-phosphate => 3-Deoxy-D-manno-octulosonate. 3-Deoxy-D-manno-octulosonate 8-phosphate + H2O <=> 3-Deoxy-D-manno-octulosonate + Orthophosphate (R03350, EC 3.1.3.45). Catalysed by 3-deoxy-D-manno-octulosonate 8-phosphate phosphatase (KDO 8-P phosphatase): LQ771_01765.
4. 3-Deoxy-D-manno-octulosonate => CMP-3-deoxy-D-manno-octulosonate. CTP + 3-Deoxy-D-manno-octulosonate <=> Diphosphate + CMP-3-deoxy-D-manno-octulosonate (R03351, EC 2.7.7.38). Catalysed by 3-deoxy-manno-octulosonate cytidylyltransferase (CMP-KDO synthetase): kdsB (LQ771_05690).

Reaction sequence 2
1. D-Glucose 1-phosphate => dTDP-glucose. dTTP + D-Glucose 1-phosphate <=> Diphosphate + dTDP-glucose (R02328, EC 2.7.7.24). Catalysed by glucose-1-phosphate thymidylyltransferase: rfbA (LQ771_12160).
2. dTDP-glucose => dTDP-4-oxo-6-deoxy-D-glucose. dTDP-glucose <=> dTDP-4-oxo-6-deoxy-D-glucose + H2O (R06513, EC 4.2.1.46). Catalysed by dTDP-glucose 4,6-dehydratase: rfbB (LQ771_12155).
3. dTDP-4-oxo-6-deoxy-D-glucose <=> dTDP-4-dehydro-beta-L-rhamnose (R06514, EC 5.1.3.13). Catalysed by dTDP-4-dehydrorhamnose 3,5-epimerase: rfbC (LQ771_12165).
4. dTDP-4-dehydro-beta-L-rhamnose => dTDP-L-rhamnose. dTDP-L-rhamnose + NADP+ <=> dTDP-4-dehydro-beta-L-rhamnose + NADPH + H+ (R02777, EC 1.1.1.133). Catalysed by dTDP-4-dehydrorhamnose reductase: rfbD (LQ771_12170).

Reaction sequence 3 (genes listed for only part of it)
1. UDP-N-acetyl-alpha-D-glucosamine => UDP-N-acetyl-2-amino-2-deoxy-D-glucuronate. UDP-N-acetyl-alpha-D-glucosamine + 2 NAD+ + H2O <=> UDP-N-acetyl-2-amino-2-deoxy-D-glucuronate + 2 NADH + 2 H+ (R00421, EC 1.1.1.136). Catalysed by UDP-N-acetyl-D-glucosamine/UDP-N-acetyl-D-galactosamine dehydrogenase: LQ771_09950.
2. UDP-N-acetyl-2-amino-2-deoxy-D-glucuronate <=> UDP-N-acetyl-D-galactosaminuronic acid. Reaction R08706. No gene is listed for this step.
3. From the substrate of step 1: UDP-N-acetyl-alpha-D-glucosamine => UDP-N-acetyl-D-galactosamine. Reaction R00418. No gene is listed for this step.
4. UDP-N-acetyl-D-galactosamine => UDP-N-acetyl-D-galactosaminuronic acid. UDP-N-acetyl-D-galactosamine + 2 NAD+ + H2O <=> UDP-N-acetyl-D-galactosaminuronic acid + 2 NADH + 2 H+ (R06894, EC 1.1.1.-). Catalysed by UDP-N-acetyl-D-glucosamine/UDP-N-acetyl-D-galactosamine dehydrogenase: LQ771_09950.

Further reactions
UDP-glucose => UDP-glucuronate. UDP-glucose + H2O + 2 NAD+ <=> UDP-glucuronate + 2 NADH + 2 H+ (R00286, EC 1.1.1.22). Catalysed by UDPglucose 6-dehydrogenase: LQ771_01215, LQ771_08005.
CDP-4-dehydro-6-deoxy-D-glucose => CDP-4-dehydro-3,6-dideoxy-D-glucose. CDP-4-dehydro-3,6-dideoxy-D-glucose + NAD+ + H2O <=> CDP-4-dehydro-6-deoxy-D-glucose + NADH + H+ (R03391, EC 1.17.1.1). Catalysed by CDP-4-dehydro-6-deoxyglucose reductase, E3: LQ771_13335.
CDP-4-dehydro-6-deoxy-D-glucose => CDP-4-dehydro-3,6-dideoxy-D-glucose. CDP-4-dehydro-3,6-dideoxy-D-glucose + NADP+ + H2O <=> CDP-4-dehydro-6-deoxy-D-glucose + NADPH + H+ (R03392, EC 1.17.1.1). Catalysed by CDP-4-dehydro-6-deoxyglucose reductase, E3: LQ771_13335.
dTDP-4-amino-4,6-dideoxy-D-glucose => dTDP-4-acetamido-4,6-dideoxy-D-glucose. Acetyl-CoA + dTDP-4-amino-4,6-dideoxy-D-glucose <=> CoA + dTDP-4-acetamido-4,6-dideoxy-D-glucose (R10174, EC 2.3.1.209). Catalysed by dTDP-4-amino-4,6-dideoxy-D-glucose acyltransferase: LQ771_03785.
GDP-4-dehydro-6-deoxy-D-mannose => GDP-L-fucose. GDP-L-fucose + NADP+ <=> GDP-4-dehydro-6-deoxy-D-mannose + NADPH + H+ (R05692, EC 1.1.1.271). Catalysed by GDP-L-fucose synthase: LQ771_00030.
D-Mannose 1-phosphate <=> GDP-mannose. GTP + D-Mannose 1-phosphate <=> Diphosphate + GDP-mannose (R00885, EC 2.7.7.13). Catalysed by mannose-1-phosphate guanylyltransferase / mannose-6-phosphate isomerase: LQ771_00035.
D-Glucose 1-phosphate <=> UDP-glucose. UTP + D-Glucose 1-phosphate <=> Diphosphate + UDP-glucose (R00289, EC 2.7.7.9). Catalysed by UTP--glucose-1-phosphate uridylyltransferase: galU (LQ771_05875).
N-Acetyl-alpha-D-glucosamine 1-phosphate => UDP-N-acetyl-alpha-D-glucosamine. UTP + N-Acetyl-alpha-D-glucosamine 1-phosphate <=> Diphosphate + UDP-N-acetyl-alpha-D-glucosamine (R00416, EC 2.7.7.23). Catalysed by bifunctional UDP-N-acetylglucosamine pyrophosphorylase / glucosamine-1-phosphate N-acetyltransferase: glmU (LQ771_15695).

Name of this pathway: O-Antigen nucleotide sugar biosynthesis - Frateuria soli
KEGG pathway fsg00541
Class: Metabolism > Glycan biosynthesis and metabolism

Modules complete in this genome
CMP-KDO biosynthesis, ribulose-5P => CMP-KDO (M00063)
dTDP-L-Rha biosynthesis, Glc-1P => dTDP-L-Rha (M00793)
